Starch and sucrose metabolism - Rhodoferax ferrireducens
KEGG pathway rfr00500
Organism: Rhodoferax ferrireducens (Prokaryotes > Bacteria > Betaproteobacteria > Rhodoferax)
Genes are placed on KEGG's reference pathway by orthology. The organism may not use every step.
Class: Metabolism > Carbohydrate metabolism

## Trehalose biosynthesis, D-glucose-1P => trehalose (module M00565, complete in this genome)
(1) D-Glucose 1-phosphate => ADP-glucose. ATP + D-Glucose 1-phosphate <=> Diphosphate + ADP-glucose (R00948, EC 2.7.7.27). Catalysed by glucose-1-phosphate adenylyltransferase: Rfer_0513.
(2) ADP-glucose => Amylose. ADP-glucose + Amylose <=> ADP + Amylose (R02421, EC 2.4.1.21). Catalysed by starch synthase: Rfer_0512.
(3) Amylose <=> Starch (R02110, EC 2.4.1.18). Catalysed by 1,4-alpha-glucan branching enzyme: Rfer_2162.
(4) Starch => Maltodextrin. Starch + n H2O <=> (n+1) Maltodextrin (R11261, EC 3.2.1.68). Catalysed by isoamylase: Rfer_2158.
(5) Maltodextrin <=> 1-alpha-D-[(1->4)-alpha-D-Glucosyl](n-1)-alpha-D-glucopyranoside (R01824, EC 5.4.99.15). Catalysed by (1->4)-alpha-D-glucan 1-alpha-D-glucosylmutase: Rfer_2156.
(6) 1-alpha-D-[(1->4)-alpha-D-Glucosyl](n-1)-alpha-D-glucopyranoside => alpha,alpha-Trehalose. 1-alpha-D-[(1->4)-alpha-D-Glucosyl](n-1)-alpha-D-glucopyranoside + H2O <=> alpha,alpha-Trehalose + Maltodextrin (R11256, EC 3.2.1.141). Catalysed by maltooligosyltrehalose trehalohydrolase: Rfer_2157.

## Glycogen degradation, glycogen => glucose-6P (module M00855, complete in this genome)
(1) Starch => D-Glucose 1-phosphate. Starch + Orthophosphate <=> Amylose + D-Glucose 1-phosphate (R02111, EC 2.4.1.1). Catalysed by glycogen phosphorylase: Rfer_0511, Rfer_3895; 4-alpha-glucanotransferase: Rfer_0514, Rfer_2156; glycogen debranching enzyme: Rfer_0515.
(2) D-Glucose 1-phosphate <=> D-Glucose 6-phosphate (R08639, EC 5.4.2.2). Catalysed by phosphoglucomutase: Rfer_1145.

## Further reactions
D-Glucose 1-phosphate => CDP-glucose. CTP + D-Glucose 1-phosphate <=> Diphosphate + CDP-glucose (R00956, EC 2.7.7.33). Catalysed by glucose-1-phosphate cytidylyltransferase: Rfer_1250.
D-Glucose => D-Glucose 6-phosphate. ATP + D-Glucose <=> ADP + D-Glucose 6-phosphate (R00299, EC 2.7.1.2). Catalysed by glucokinase: Rfer_1121.
D-Glucose 6-phosphate <=> D-Fructose 6-phosphate (R00771, EC 5.3.1.9). Catalysed by glucose-6-phosphate isomerase: Rfer_1127.
UDP-glucose + D-Glucose 6-phosphate => alpha,alpha'-Trehalose 6-phosphate. UDP-glucose + alpha-D-Glucose 6-phosphate <=> UDP + alpha,alpha'-Trehalose 6-phosphate (R02737, EC 2.4.1.15). Catalysed by trehalose 6-phosphate synthase: Rfer_2163.
alpha,alpha'-Trehalose 6-phosphate => alpha,alpha-Trehalose. alpha,alpha'-Trehalose 6-phosphate + H2O <=> alpha,alpha-Trehalose + Orthophosphate (R02778, EC 3.1.3.12). Catalysed by trehalose 6-phosphate phosphatase: Rfer_2155.
alpha-Maltose 1-phosphate => Amylose. alpha-Maltose 1-phosphate + Amylose(n) <=> Orthophosphate + Amylose(n+2) (R09994, EC 2.4.99.16). Catalysed by starch synthase (maltosyl-transferring): Rfer_2161.
Cellobiose => D-Glucose. Cellobiose + H2O <=> 2 D-Glucose (R00306, EC 3.2.1.21). Catalysed by beta-glucosidase: Rfer_1113; beta-glucosidase: Rfer_1102, Rfer_1111.
Cellulose => Cellodextrin. Cellulose + H2O <=> Cellulose + Cellodextrin (R11307, EC 3.2.1.4). Catalysed by endoglucanase: Rfer_1104.
Cellodextrin => Cellobiose + D-Glucose. Cellodextrin + (n-2) H2O <=> (n-2) D-Glucose + Cellobiose (R02887, EC 3.2.1.21). Catalysed by beta-glucosidase: Rfer_1113; beta-glucosidase: Rfer_1102, Rfer_1111.
Cellodextrin <=> Cellobiose (R11308, EC 3.2.1.4). Catalysed by endoglucanase: Rfer_1104.
Starch <=> Dextrin + Maltose (R02112, EC 3.2.1.1). Catalysed by maltose alpha-D-glucosyltransferase / alpha-amylase: Rfer_2160.
Maltose <=> alpha,alpha-Trehalose (R01557, EC 5.4.99.16). Catalysed by maltose alpha-D-glucosyltransferase / alpha-amylase: Rfer_2160.
Maltose => D-Glucose + Amylose. Amylose + n D-Glucose <=> n Maltose (R05196, EC 2.4.1.25). Catalysed by 4-alpha-glucanotransferase: Rfer_0514, Rfer_2156.
Maltodextrin => Maltose. Maltodextrin + H2O <=> Maltose (R11262, EC 3.2.1.1). Catalysed by maltose alpha-D-glucosyltransferase / alpha-amylase: Rfer_2160.
D-Fructose => D-Fructose 6-phosphate. ATP + D-Fructose <=> ADP + D-Fructose 6-phosphate (R00760, EC 2.7.1.4). Catalysed by fructokinase: Rfer_1904.
beta-D-Glucoside => D-Glucose. beta-D-Glucoside + H2O <=> D-Glucose + ROH (R03527, EC 3.2.1.21). Catalysed by beta-glucosidase: Rfer_1113; beta-glucosidase: Rfer_1102, Rfer_1111.

## Compounds on the reference map, across all species
UDP-glucose; D-Glucose; D-Fructose 6-phosphate; Sucrose; D-Glucose 6-phosphate; D-Fructose; D-Glucose 1-phosphate; Cellobiose; Maltose; Isomaltose; Starch; Dextran; GDP-glucose; ADP-glucose; CDP-glucose; beta-D-Glucose 1-phosphate; alpha,alpha'-Trehalose 6-phosphate; Amylose; Dextrin; Cellulose; beta-D-Glucoside; 1,3-beta-D-Glucan; Cyclomaltodextrin; alpha,alpha-Trehalose; alpha-D-Glucose 1,6-bisphosphate; Levanbiose; Cellodextrin; Maltodextrin; Sucrose 6'-phosphate; Maltose 6'-phosphate; (2,1-beta-D-Fructosyl)n; 6-Phospho-beta-D-glucosyl-(1,4)-D-glucose; 3-Ketosucrose; Levan; 1-alpha-D-[(1->4)-alpha-D-Glucosyl](n-1)-alpha-D-glucopyranoside; Sucrose 6-phosphate; alpha-Maltose 1-phosphate

## Modules complete in this genome
Trehalose biosynthesis, D-glucose-1P => trehalose (M00565)
Glycogen degradation, glycogen => glucose-6P (M00855)
Glycogen biosynthesis, glucose-1P => glycogen/starch (M00854)

## Related pathways
Glycolysis / Gluconeogenesis; Mycolic acid biosynthesis; Amino sugar and nucleotide sugar metabolism
